Glycine cleavage in Draconibacterium orientale FH5T

Genome GCF_000626635.1 (Bacteroidota); 5 of 5 orthologous groups present.

- GcvP1, Glycine cleavage system protein P (pyridoxal-binding), N-terminal domain (COG0403; EC 1.4.4.2): FH5T_RS11740 (WP_038558751.1, 958 aa)
  N(6)-[(R)-lipoyl]-L-lysyl-[glycine-cleavage complex H protein] + glycine + H(+) = N(6)-[(R)-S(8)-aminomethyldihydrolipoyl]-L-lysyl-[glycine-cleavage complex H protein] + CO2
- GcvP2, Glycine cleavage system protein P (pyridoxal-binding), C-terminal domain (COG1003; EC 1.4.4.2): FH5T_RS11740 (WP_038558751.1, 958 aa)
  N(6)-[(R)-lipoyl]-L-lysyl-[glycine-cleavage complex H protein] + glycine + H(+) = N(6)-[(R)-S(8)-aminomethyldihydrolipoyl]-L-lysyl-[glycine-cleavage complex H protein] + CO2
- GcvT, Glycine cleavage system protein T (aminomethyltransferase) (COG0404; EC 2.1.2.10): FH5T_RS11575 (WP_038558669.1, 361 aa)
  N(6)-[(R)-S(8)-aminomethyldihydrolipoyl]-L-lysyl-[protein] + (6S)-5,6,7,8-tetrahydrofolate = N(6)-[(R)-dihydrolipoyl]-L-lysyl-[protein] + (6R)-5,10-methylene-5,6,7,8-tetrahydrofolate + NH4(+)
- GcvH, Glycine cleavage system protein H (lipoate-binding) (COG0509): FH5T_RS01535 (WP_038554757.1, 237 aa), FH5T_RS01550 (WP_038554762.1, 561 aa), FH5T_RS06730 (WP_038557010.1, 126 aa)
- Lpd, Dihydrolipoyl dehydrogenase (COG1249; EC 1.8.1.4): FH5T_RS00965 (WP_038554421.1, 453 aa), FH5T_RS11915 (WP_038558881.1, 463 aa)
  N(6)-[(R)-dihydrolipoyl]-L-lysyl-[protein] + NAD(+) = N(6)-[(R)-lipoyl]-L-lysyl-[protein] + NADH + H(+)
